# Cytoskeleton organisation > microtubular network > microtubule dynamics > microtubule-stabilizing factor (WDL)

Organism: Brassica napus
Source: MapMan bin assignment (PLAZA 5.0)

Genes assigned to this bin (27):
C04p12180 C03p41050 A06p38020 C01p06640 A09p26560 C01p40980 A03p29860 C09p33690 C03p36130 C07p59200 A05p09820 C01p41000 A07p37370 C07p40190 A05p42900 C06p45050 A03p19800 C05p39810 A05p25590 C03p87390 A01p32000 A08p18220 A03p61350 C03p23090 C05p62630
A01p06040 A03p33750

Identifier: 20.1.5.2
Parent bin: Cytoskeleton organisation > microtubular network > microtubule dynamics
